# RNA processing > RNA 3'-end processing > mRNA polyadenylation > Cleavage and Polyadenylation Specificity Factor (CPSF) complex > ubiquitin ligase component PQT3/MPE1

Organism: Spirodela polyrhiza
Source: MapMan bin assignment (PLAZA 5.0)

Genes assigned to this bin (1):
- Spipo15G0011700

Identifier: 16.3.1.2.8
Parent bin: RNA processing > RNA 3'-end processing > mRNA polyadenylation > Cleavage and Polyadenylation Specificity Factor (CPSF) complex
